L-kynurenine degradation in Chitinophaga varians

Class: Amino-acid degradation. Proteins placed by automatic annotation (unreviewed entries).

Sub-pathway: L-alanine and anthranilate from L-kynurenine
Step 1 of 1: kynureninase (EC 3.7.1.3). Genes: kynU (HGH92_13670, A0A847S1D1)
  L-kynurenine + H2O = anthranilate + L-alanine + H(+) [RHEA:16813]
  3-hydroxy-L-kynurenine + H2O = 3-hydroxyanthranilate + L-alanine + H(+) [RHEA:25143]
